Molybdopterin biosynthesis in Streptomyces mobaraensis

Class: Cofactor biosynthesis. Proteins placed by automatic annotation (unreviewed entries).

Member: molybdopterin molybdotransferase (EC 2.10.1.1). Genes: FRZ00_27315 (A0A5N5W2H7), FRZ00_08720 (A0A5N5WBT1)
  adenylyl-molybdopterin + molybdate = Mo-molybdopterin + AMP + H(+) [RHEA:35047]
Member: GTP 3',8-cyclase (EC 4.1.99.22). Genes: moaA (FRZ00_17955, A0A5N5W7C6)
  GTP + AH2 + S-adenosyl-L-methionine = (8S)-3',8-cyclo-7,8-dihydroguanosine 5'-triphosphate + 5'-deoxyadenosine + L-methionine + A + H(+) [RHEA:49576]
Member: cyclic pyranopterin monophosphate synthase (EC 4.6.1.17). Genes: moaC (FRZ00_27320, A0A5N5W0U2)
  (8S)-3',8-cyclo-7,8-dihydroguanosine 5'-triphosphate = cyclic pyranopterin phosphate + diphosphate [RHEA:49580]
Other members. Genes: FRZ00_27325 (A0A5N5W2I3)
